Biotin biosynthesis in Corynespora cassiicola Philippines

Class: Cofactor biosynthesis. Proteins placed by automatic annotation (unreviewed entries).

Other members. Genes: BS50DRAFT_578305 (A0A2T2N8S0)
